Organism: Cellvibrio japonicus Ueda107, genome GCF_000019225.1 (Gammaproteobacteria); 6 of 46 orthologous groups of one pathway present.

- Cas3, CRISPR-Cas type I system-associated endonuclease/helicase Cas3 (COG1203): CJA_RS11850 (WP_012488054.1, 817 aa)
- Cas2, CRISPR/Cas system-associated endoribonuclease Cas2 (COG1343): CJA_RS19085 (WP_012488048.1, 97 aa)
- Cas4, CRISPR/Cas system-associated exonuclease Cas4, RecB family (COG1468): CJA_RS11830 (WP_083766860.1, 209 aa)
- Cas1, CRISPR-Cas system-associated integrase Cas1 (COG1518): CJA_RS11825 (WP_012488049.1, 338 aa)
- Cas7, CRISPR-Cas system type I effector complex subunit Cas7,  RAMP superfamily (COG3649): CJA_RS11835 (WP_012488051.1, 277 aa)
- Cas8c, CRISPR-Cas system type I-C effector complex large subunit Cas8c (COG5941): CJA_RS11840 (WP_012488052.1, 675 aa)
Not found in this genome: Csm5 (COG1332), Cmr4 (COG1336), Csm3 (COG1337), Cas10 (COG1353), Cmr1 (COG1367), Csm2 (COG1421), Csx1 (COG1517), Csm4 (COG1567), Cas6 (COG1583), Cmr6 (COG1604), Cas5 (COG1688), Cmr3 (COG1769), Cas7 (COG1857), Cas3 (COG2254), Cmr5 (COG3337), Csa3 (COG3415), Cas9 (COG3513), Csm6 (COG4006), Cas4 (COG4343), Cas6a (COG5551), Cas10d (COG5930), Cas12a (COG5931), Cas3f (COG5932), Cas5f (COG5933), Cas6e (COG5934), Cas6f (COG5935), Cas7f (COG5936), Cas8a4 (COG5937), Cas8b1 (COG5938), Cas8b2 (COG5939), Cas8b3 (COG5940), Cas8e (COG5942), Cas8f (COG5943), Cas8g1 (COG5944), Csb1gr7 (COG5945), Csb5gr5 (COG5946), Csc1gr5 (COG5947), Csc2gr7 (COG5948), Cse2gr11 (COG5949), Csx10gr5 (COG5950)

Pathway or system: CRISPR-Cas system.
